Pathway: Pyrimidine metabolism - Hetaerina americana (American ruby spot damselfly)
KEGG pathway hamr00240
Organism: Hetaerina americana (American ruby spot damselfly) (Eukaryotes > Animals > Insects > other Insecta)
Derived from the reference map by orthology, which does not show that the pathway is active here.
Class: Metabolism > Nucleotide metabolism

## Pyrimidine degradation, uracil => beta-alanine, thymine => 3-aminoisobutanoate (module M00046, complete in this genome)
(1) Uracil <=> 5,6-Dihydrouracil. 5,6-Dihydrouracil + NADP+ <=> Uracil + NADPH + H+ (R00978, EC 1.3.1.2). Catalysed by dihydropyrimidine dehydrogenase (NADP+): su(r) (139697226).
(2) 5,6-Dihydrouracil <=> 3-Ureidopropionate. 5,6-Dihydrouracil + H2O <=> 3-Ureidopropionate (R02269, EC 3.5.2.2). Catalysed by dihydropyrimidinase: CRMP (139697240).
(3) 3-Ureidopropionate => beta-Alanine. 3-Ureidopropionate + H2O <=> beta-Alanine + CO2 + Ammonia (R00905, EC 3.5.1.6). Catalysed by beta-ureidopropionase: pyd3 (139693594).
(4) New starting compound: Thymine <=> (R)-5,6-Dihydrothymine. (R)-5,6-Dihydrothymine + NADP+ <=> Thymine + NADPH + H+ (R01415, EC 1.3.1.2). Catalysed by dihydropyrimidine dehydrogenase (NADP+): su(r).
(5) (R)-5,6-Dihydrothymine <=> (R)-3-Ureidoisobutyrate. (R)-5,6-Dihydrothymine + H2O <=> (R)-3-Ureidoisobutyrate (R03055, EC 3.5.2.2). Catalysed by dihydropyrimidinase: CRMP.
(6) (R)-3-Ureidoisobutyrate => (R)-3-Amino-2-methylpropanoate. (R)-3-Ureidoisobutyrate + H2O <=> (R)-3-Amino-2-methylpropanoate + CO2 + Ammonia (R04666, EC 3.5.1.6). Catalysed by beta-ureidopropionase: pyd3.

## Pyrimidine ribonucleotide biosynthesis, UMP => UDP/UTP,CDP/CTP (module M00052, complete in this genome)
(1) UMP <=> UDP. ATP + UMP <=> ADP + UDP (R00158, EC 2.7.4.14). Catalysed by UMP-CMP kinase: Cmpk (139696642).
(2) UDP <=> UTP. ATP + UDP <=> ADP + UTP (R00156, EC 2.7.4.6). Catalysed by nucleoside-diphosphate kinase: nmdyn-D7 (139687622), awd (139692292), nmdyn-D6 (139698412).
(3) UTP => CTP. ATP + UTP + Ammonia <=> ADP + Orthophosphate + CTP (R00571, EC 6.3.4.2). Catalysed by CTP synthase: Ctps (139687913). Alternatively: ATP + UTP + L-Glutamine + H2O <=> ADP + Orthophosphate + CTP + L-Glutamate (R00573, EC 6.3.4.2). Catalysed by CTP synthase: Ctps.
(4) CTP <=> CDP. ATP + CDP <=> ADP + CTP (R00570, EC 2.7.4.6). Catalysed by nucleoside-diphosphate kinase: nmdyn-D7, awd, nmdyn-D6.

## Deoxyribonucleotide biosynthesis, ADP/GDP/CDP/UDP => dATP/dGTP/dCTP/dUTP (module M00053, complete in this genome)
(1) ADP => dADP. dADP + Thioredoxin disulfide + H2O <=> Thioredoxin + ADP (R02017, EC 1.17.4.1). Catalysed by ribonucleoside-diphosphate reductase subunit M1: RnrL (139691451); ribonucleoside-diphosphate reductase subunit M2: RnrS (139696819).
(2) dADP => dATP. ATP + dADP <=> ADP + dATP (R01137, EC 2.7.4.6). Catalysed by nucleoside-diphosphate kinase: nmdyn-D7, awd, nmdyn-D6.
(3) New starting compound: GDP => dGDP. dGDP + Thioredoxin disulfide + H2O <=> GDP + Thioredoxin (R02019, EC 1.17.4.1). Catalysed by ribonucleoside-diphosphate reductase subunit M1: RnrL; ribonucleoside-diphosphate reductase subunit M2: RnrS.
(4) dGDP => dGTP. ATP + dGDP <=> ADP + dGTP (R01857, EC 2.7.4.6). Catalysed by nucleoside-diphosphate kinase: nmdyn-D7, awd, nmdyn-D6.
(5) New starting compound: CDP => dCDP. dCDP + Thioredoxin disulfide + H2O <=> Thioredoxin + CDP (R02024, EC 1.17.4.1). Catalysed by ribonucleoside-diphosphate reductase subunit M1: RnrL; ribonucleoside-diphosphate reductase subunit M2: RnrS.
(6) dCDP <=> dCTP. ATP + dCDP <=> ADP + dCTP (R02326, EC 2.7.4.6). Catalysed by nucleoside-diphosphate kinase: nmdyn-D7, awd, nmdyn-D6.
(7) New starting compound: UDP => dUDP. dUDP + Thioredoxin disulfide + H2O <=> Thioredoxin + UDP (R02018, EC 1.17.4.1). Catalysed by ribonucleoside-diphosphate reductase subunit M1: RnrL; ribonucleoside-diphosphate reductase subunit M2: RnrS.
(8) dUDP <=> dUTP. ATP + dUDP <=> ADP + dUTP (R02331, EC 2.7.4.6). Catalysed by nucleoside-diphosphate kinase: nmdyn-D7, awd, nmdyn-D6.

## Pyrimidine deoxyribonucleotide biosynthesis, UDP => dTTP (module M00938, partly present)
(1) UDP => dUDP. Reaction R02018 (RnrL, RnrS), as in step 7 of module M00053.
(2) dUDP <=> dUTP. Reaction R02331 (nmdyn-D7, awd, nmdyn-D6), as in step 8 of module M00053.
(3) dUTP => dUMP. Reaction R02100. No gene is listed for this step.
(4) dUMP => dTMP. dUMP + 5,10-Methylenetetrahydrofolate <=> Dihydrofolate + dTMP (R02101, EC 2.1.1.45). Catalysed by thymidylate synthase: Ts (139697831).
(5) dTMP => dTDP. ATP + dTMP <=> ADP + dTDP (R02094, EC 2.7.4.9). Catalysed by dTMP kinase: 139698777.
(6) dTDP <=> dTTP. ATP + dTDP <=> ADP + dTTP (R02093, EC 2.7.4.6). Catalysed by nucleoside-diphosphate kinase: nmdyn-D7, awd, nmdyn-D6.

## Further reactions
  L-Glutamine => Carbamoyl phosphate. 2 ATP + L-Glutamine + HCO3- + H2O <=> 2 ADP + Orthophosphate + L-Glutamate + Carbamoyl phosphate (R00575, EC 6.3.5.5). Catalysed by carbamoyl-phosphate synthase / aspartate carbamoyltransferase / dihydroorotase: r (139695522).
  Carbamoyl phosphate => N-Carbamoyl-L-aspartate. Carbamoyl phosphate + L-Aspartate <=> Orthophosphate + N-Carbamoyl-L-aspartate (R01397, EC 2.1.3.2). Catalysed by carbamoyl-phosphate synthase / aspartate carbamoyltransferase / dihydroorotase: r.
  N-Carbamoyl-L-aspartate <=> (S)-Dihydroorotate. (S)-Dihydroorotate + H2O <=> N-Carbamoyl-L-aspartate (R01993, EC 3.5.2.3). Catalysed by carbamoyl-phosphate synthase / aspartate carbamoyltransferase / dihydroorotase: r.
  Orotate + 5-Phospho-alpha-D-ribose 1-diphosphate <=> Orotidine 5'-phosphate. Orotidine 5'-phosphate + Diphosphate <=> Orotate + 5-Phospho-alpha-D-ribose 1-diphosphate (R01870, EC 2.4.2.10). Catalysed by uridine monophosphate synthetase: r-l (139690091).
  Orotidine 5'-phosphate => UMP. Orotidine 5'-phosphate <=> UMP + CO2 (R00965, EC 4.1.1.23). Catalysed by uridine monophosphate synthetase: r-l.
  UMP => Uridine. UMP + H2O <=> Uridine + Orthophosphate (R00963, EC 3.1.3.5). Catalysed by 5'-nucleotidase: 139693578, Nt5b (139694385); 5'-nucleotidase: 139685785.
  Uridine => UMP. ATP + Uridine <=> ADP + UMP (R00964, EC 2.7.1.48). Catalysed by uridine kinase: Uck (139690298), l(2)k01209 (139696666).
  Uracil <=> Pseudouridine 5'-phosphate. Uracil + D-Ribose 5-phosphate <=> Pseudouridine 5'-phosphate + H2O (R01055, EC 4.2.1.70). Catalysed by pseudouridylate synthase: 139701118.
  Uridine => UMP. UTP + Uridine <=> UDP + UMP (R00967). Catalysed by uridine kinase: Uck, l(2)k01209.
  Uridine => UMP. GTP + Uridine <=> GDP + UMP (R00968, EC 2.7.1.48). Catalysed by uridine kinase: Uck, l(2)k01209.
  Uridine => UMP. ITP + Uridine <=> IDP + UMP (R00970). Catalysed by uridine kinase: Uck, l(2)k01209.
  Uridine <=> Uracil. Uridine + Orthophosphate <=> Uracil + alpha-D-Ribose 1-phosphate (R01876, EC 2.4.2.3). Catalysed by uridine phosphorylase: 139690873.
  Uridine => UMP. dGTP + Uridine <=> dGDP + UMP (R01880). Catalysed by uridine kinase: Uck, l(2)k01209.
  Uridine => UMP. dTTP + Uridine <=> dTDP + UMP (R02097). Catalysed by uridine kinase: Uck, l(2)k01209.
  Uridine => UMP. dCTP + Uridine <=> dCDP + UMP (R02327). Catalysed by uridine kinase: Uck, l(2)k01209.
  Uridine => UMP. dUTP + Uridine <=> dUDP + UMP (R02332). Catalysed by uridine kinase: Uck, l(2)k01209.
  UDP => UMP. UDP + H2O <=> UMP + Orthophosphate (R00155, EC 3.6.1.5, 3.6.1.6). Catalysed by apyrase: 139688669; ectonucleoside triphosphate diphosphohydrolase 5/6: 139688292; soluble calcium-activated nucleotidase 1: 139690842.
  dUMP => dUDP. ATP + dUMP <=> ADP + dUDP (R02098, EC 2.7.4.9). Catalysed by dTMP kinase: 139698777.
  dUMP => Deoxyuridine. dUMP + H2O <=> Deoxyuridine + Orthophosphate (R02102, EC 3.1.3.5, 3.1.3.89). Catalysed by 5'-nucleotidase: 139693578, Nt5b; 5'-deoxynucleotidase: 139688029; 5'-nucleotidase: 139685785.
  Deoxyuridine => dUMP. ATP + Deoxyuridine <=> ADP + dUMP (R02099, EC 2.7.1.145, 2.7.1.21). Catalysed by thymidine kinase: 139688619; deoxynucleoside kinase: 139690882, 139700952.
  Deoxyuridine <=> Uracil. Deoxyuridine + Orthophosphate <=> Uracil + 2-Deoxy-D-ribose 1-phosphate (R02484, EC 2.4.2.3, 2.4.2.4). Catalysed by uridine phosphorylase: 139690873; thymidine phosphorylase: 139697701.
  dTMP => Thymidine. dTMP + H2O <=> Thymidine + Orthophosphate (R01569, EC 3.1.3.5, 3.1.3.89). Catalysed by 5'-nucleotidase: 139693578, Nt5b; 5'-deoxynucleotidase: 139688029; 5'-nucleotidase: 139685785.
  Thymidine => dTMP. ATP + Thymidine <=> ADP + dTMP (R01567, EC 2.7.1.145, 2.7.1.21). Catalysed by thymidine kinase: 139688619; deoxynucleoside kinase: 139690882, 139700952.
  Thymidine <=> Thymine + 2-Deoxy-D-ribose 1-phosphate. Thymidine + Orthophosphate <=> Thymine + 2-Deoxy-D-ribose 1-phosphate (R01570, EC 2.4.2.4). Catalysed by thymidine phosphorylase: 139697701.
  dTDP => dTMP. dTDP + H2O <=> dTMP + Orthophosphate (R02092, EC 3.6.1.5). Catalysed by apyrase: 139688669.
  dTTP => dTDP. dTTP + H2O <=> dTDP + Orthophosphate (R02095, EC 3.6.1.5). Catalysed by apyrase: 139688669.
  UTP => UDP. UTP + H2O <=> UDP + Orthophosphate (R00159, EC 3.6.1.5). Catalysed by apyrase: 139688669.
  Cytidine => CMP. ATP + Cytidine <=> ADP + CMP (R00513, EC 2.7.1.48). Catalysed by uridine kinase: Uck, l(2)k01209.
  CMP => Cytidine. CMP + H2O <=> Cytidine + Orthophosphate (R00511, EC 3.1.3.5, 3.1.3.91). Catalysed by 5'-nucleotidase: 139693578, Nt5b; 5'-nucleotidase: 139685785; 7-methylguanosine nucleotidase: cN-IIIB (139693305).
  Cytidine => CMP. UTP + Cytidine <=> UDP + CMP (R00516). Catalysed by uridine kinase: Uck, l(2)k01209.
  CMP <=> CDP. ATP + CMP <=> ADP + CDP (R00512, EC 2.7.4.14). Catalysed by UMP-CMP kinase: Cmpk.
  CDP => CMP. CDP + H2O <=> CMP + Orthophosphate (R00514, EC 3.6.1.5). Catalysed by apyrase: 139688669.
  dCMP => dUMP. dCMP + H2O <=> dUMP + Ammonia (R01663, EC 3.5.4.12). Catalysed by dCMP deaminase: 139693350, 139697783.
  dCMP => Deoxycytidine. dCMP + H2O <=> Deoxycytidine + Orthophosphate (R01664, EC 3.1.3.5, 3.1.3.89). Catalysed by 5'-nucleotidase: 139693578, Nt5b; 5'-deoxynucleotidase: 139688029; 5'-nucleotidase: 139685785.
  Deoxycytidine => dCMP. ATP + Deoxycytidine <=> ADP + dCMP (R01666, EC 2.7.1.145). Catalysed by deoxynucleoside kinase: 139690882, 139700952.
  dCMP <=> dCDP. ATP + dCMP <=> ADP + dCDP (R01665, EC 2.7.4.14). Catalysed by UMP-CMP kinase: Cmpk.
  2'-Deoxy-5-hydroxymethylcytidine-5'-diphosphate => 2'-Deoxy-5-hydroxymethylcytidine-5'-triphosphate. 2'-Deoxy-5-hydroxymethylcytidine-5'-diphosphate + ATP <=> 2'-Deoxy-5-hydroxymethylcytidine-5'-triphosphate + ADP (R00139, EC 2.7.4.6). Catalysed by nucleoside-diphosphate kinase: nmdyn-D7, awd, nmdyn-D6.
  Deoxycytidine => Deoxyuridine. Deoxycytidine + H2O <=> Deoxyuridine + Ammonia (R02485, EC 3.5.4.5). Catalysed by cytidine deaminase: 139686098.
  Cytidine => CMP. GTP + Cytidine <=> GDP + CMP (R00517, EC 2.7.1.48). Catalysed by uridine kinase: Uck, l(2)k01209.
  Cytidine => CMP. dATP + Cytidine <=> dADP + CMP (R01548). Catalysed by uridine kinase: Uck, l(2)k01209.
  Cytidine => Uridine. Cytidine + H2O <=> Uridine + Ammonia (R01878, EC 3.5.4.5). Catalysed by cytidine deaminase: 139686098.
  Cytidine => CMP. dGTP + Cytidine <=> dGDP + CMP (R02091). Catalysed by uridine kinase: Uck, l(2)k01209.
  Cytidine => CMP. dCTP + Cytidine <=> dCDP + CMP (R02371). Catalysed by uridine kinase: Uck, l(2)k01209.
  Cytidine => CMP. dUTP + Cytidine <=> dUDP + CMP (R02372). Catalysed by uridine kinase: Uck, l(2)k01209.
  CTP => CDP. CTP + H2O <=> CDP + Orthophosphate (R00569, EC 3.6.1.5). Catalysed by apyrase: 139688669.
  P1,P4-Bis(5'-uridyl) tetraphosphate => UTP. P1,P4-Bis(5'-uridyl) tetraphosphate + H2O <=> UTP + UMP (R00969, EC 3.6.1.17). Catalysed by bis(5'-nucleosidyl)-tetraphosphatase: Datp (139692779).

## Modules complete in this genome
  Pyrimidine degradation, uracil => beta-alanine, thymine => 3-aminoisobutanoate (M00046)
  Pyrimidine ribonucleotide biosynthesis, UMP => UDP/UTP,CDP/CTP (M00052)
  Deoxyribonucleotide biosynthesis, ADP/GDP/CDP/UDP => dATP/dGTP/dCTP/dUTP (M00053)
